# Coenzyme metabolism > iron-sulfur cluster assembly machinery > plastidial SUF system > transfer phase > scaffold protein (HCF101)

Organism: Capsicum annuum
Source: MapMan bin assignment (PLAZA 5.0)

Genes assigned to this bin (1):
- CAN.G1710.9

Identifier: 7.11.1.2.3
Parent bin: Coenzyme metabolism > iron-sulfur cluster assembly machinery > plastidial SUF system > transfer phase
